Regulon: LOC103843783 targets
Species: Brassica rapa
Database: PlantRegMap

Genes with the motif in their promoter (1562):
LOC103836494 LOC103831892 LOC103850727 LOC103845810 LOC103832228 LOC103844371 LOC103869208 LOC103836788 LOC103844310 LOC103855982 LOC103840571 LOC103848569 LOC103858341 LOC103842822 LOC103848354 LOC103859325 LOC103836506 LOC103851183 LOC103852900 LOC103864006 LOC103842257 LOC103862122 LOC103836454 LOC103864688 LOC103842588
LOC103866559 LOC103831544 LOC103874669 LOC103851079 LOC103831389 LOC103850708 LOC103852670 LOC103850575 LOC103843329 LOC103872757 LOC103847487 LOC103841075 LOC103846293 LOC103865235 LOC103865941 LOC103854624 LOC103863311 LOC103871628 LOC103869448 LOC103850975 LOC103842517 LOC103829151 LOC103853559 LOC103846843 LOC103832246
LOC103833587 LOC103827626 LOC103837876 LOC103873001 LOC103832807 LOC103829874 LOC103831268 TRNAV-AAC LOC103853317 LOC103847837 LOC103839141 LOC103828682 LOC103871526 LOC103832333 LOC103835262 LOC103842904 LOC103859785 LOC103856653 LOC103829398 LOC103833187 LOC103851414 LOC103844603 LOC103871481 LOC103856545 LOC103831683
LOC103873303 LOC103851136 LOC103859699 LOC103854862 LOC103867715 LOC103830144 LOC103840980 LOC103846119 LOC103873039 LOC103854813 LOC103834156 LOC103839199 LOC103863993 LOC103833928 LOC103864808 LOC103873628 LOC103867588 LOC103828188 LOC103828172 LOC103871341 LOC103838202 LOC103834918 LOC103871998 LOC103835073 LOC103865991
LOC103855811 LOC103863636 LOC103854349 LOC103842377 LOC103835831 LOC103828962 LOC103859512 LOC103866193 LOC103870493 LOC103850466 LOC103828329 LOC103848051 LOC103857686 LOC103869816 LOC103843738 LOC103859410 LOC103860312 LOC103845446 LOC103868364 LOC103837142 LOC103855435 LOC103844756 LOC103871452 LOC103873509 LOC103857739
LOC103839189 LOC103848551 LOC103839108 LOC103847916 LOC103840796 LOC103866674 LOC103856042 LOC103870064 LOC103875119 LOC103848108 LOC103829106 LOC103845968 LOC103843190 LOC103859547 LOC103852014 LOC103844752 LOC103829602 LOC103859784 LOC103870605 LOC103847348 LOC103869801 LOC103862372 LOC103847040 LOC103839629 LOC103848046
LOC103836128 LOC103874198 LOC103834440 TRNAE-UUC LOC103874316 LOC103836878 LOC103868409 LOC103848893 LOC103844596 LOC103852899 LOC103875030 LOC103867278 LOC103836455 LOC103859864 TRNAK-UUU LOC103830755 LOC103838265 TRNAV-UAC LOC103837466 LOC103830214 LOC103854098 LOC103843002 LOC103855689 LOC103847241 LOC103870661
LOC103858504 LOC103836469 LOC103845855 LOC103827958 LOC103856003 LOC103836739 LOC103842506 LOC103875117 LOC103842045 LOC103842862 LOC103827508 LOC103874173 LOC103847295 LOC103827938 LOC103870895 LOC103833340 LOC103859609 LOC103848523 LOC103856834 LOC103865151 LOC103846980 LOC103851837 LOC103871222 LOC103852360 LOC103870778
LOC103867708 LOC103857555 LOC103846409 LOC103866225 LOC103842374 LOC103830370 LOC103874041 LOC103851953 LOC103850415 LOC103869281 LOC103836234 LOC103844602 LOC103828516 LOC103829903 LOC103850843 TRNAG-GCC LOC103866950 LOC103827924 LOC103843257 LOC103830270 LOC103871371 LOC103839813 LOC103862049 LOC103867183 LOC103841286
LOC103870877 LOC103865723 LOC103838946 LOC103847273 LOC103845311 LOC103873205 LOC103868387 LOC103828837 LOC103831756 LOC103847086 LOC103840238 LOC103830618 LOC103833566 LOC103853040 LOC103830704 LOC103851184 LOC103870511 LOC103830590 LOC103865678 LOC103837936 LOC103852784 LOC103857776 LOC103860058 LOC103869659 LOC103866115
LOC103843115 LOC103870810 LOC103869125 LOC103842477 LOC103861663 LOC103875260 LOC103848880 LOC103848447 LOC103854672 LOC103874438 LOC103863193 LOC103829981 LOC103828169 LOC103860331 LOC103860999 LOC103860480 LOC103870000 LOC103859180 LOC103834020 LOC103844339 LOC103835311 LOC103872712 LOC103848172 LOC103874878 LOC103846109
LOC103861118 LOC103849596 LOC103843674 LOC103861008 LOC103830808 LOC103872554 LOC103872745 LOC103831045 LOC103873278 LOC103859653 LOC103848180 LOC103835524 LOC103860478 LOC103855115 LOC103850945 LOC103862595 LOC103869669 LOC103862586 LOC103851570 LOC103839145 LOC103829007 LOC103867058 LOC103859996 LOC103842541 LOC103828147
LOC103852584 LOC103830146 LOC103831704 LOC103848352 LOC103863570 LOC103851194 LOC103866930 LOC103870671 LOC103829164 LOC103871200 LOC103863163 LOC103855618 LOC103833109 LOC103862813 LOC103849863 LOC103837268 LOC103847475 LOC103836467 LOC103861112 LOC103874997 LOC103859371 LOC103855882 LOC103871578 LOC103859054 LOC103836982
LOC103847595 LOC103873002 LOC103872938 LOC103844644 LOC103839968 LOC103842117 LOC103850799 LOC103836184 LOC103849038 LOC103833892 LOC103868775 LOC103866448 LOC103854137 LOC103836910 LOC103832591 LOC103856689 LOC103847272 LOC103857924 LOC103859728 LOC103833590 LOC103844946 LOC103844738 LOC103871434 LOC103862977 LOC103864263
LOC103856155 LOC103839449 LOC103845474 LOC103870468 LOC103856669 LOC103873808 LOC103861410 LOC103847768 LOC103860131 LOC103845332 LOC103837031 LOC103853586 LOC103865589 LOC103868954 LOC103833897 LOC103867135 LOC103843691 LOC103870852 LOC103836672 LOC103867512 LOC103850985 LOC103846389 LOC103870005 LOC103836400 LOC103873237
LOC103869422 LOC103845957 LOC103866366 LOC103853592 LOC103828805 LOC103831868 LOC103835147 LOC103855860 LOC103868865 LOC103831720 LOC103856210 LOC103865085 LOC103850098 LOC103841052 LOC103836434 LOC103849162 LOC103829537 LOC103844555 LOC103874376 LOC103870011 LOC103872504 LOC103864114 LOC103860084 LOC103871921 LOC103862481
LOC103865796 LOC103841940 LOC103865917 LOC103865981 LOC103867360 LOC103840433 LOC103842454 LOC103832540 LOC103866208 LOC103831909 TRNAT-UGU LOC103851571 LOC103845836 LOC103842508 LOC103841736 TRNAT-AGU LOC103873364 LOC103860359 LOC103874525 LOC103860324 LOC103848847 LOC103862551 LOC103835676 LOC103847085 LOC103870293
LOC103848862 LOC103869103 LOC103843972 LOC103873476 LOC103873046 LOC103834075 LOC103844400 LOC103831000 LOC103874313 LOC103858464 LOC103856780 LOC103850956 LOC103845525 LOC103836841 LOC103871884 LOC103856744 LOC103848914 LOC103832461 LOC103831595 LOC103848692 LOC103842707 LOC103845071 LOC103832563 LOC103852155 LOC103830397
LOC103837950 LOC103844789 LOC103849310 LOC103837169 LOC103870207 LOC103867435 LOC103873398 LOC103855447 LOC103845111 LOC103840132 LOC103874210 LOC103872412 LOC103839368 LOC103859760 LOC103871895 LOC103830281 LOC103832353 LOC103841948 LOC103851636 LOC103841287 LOC103846395 LOC103835288 LOC103833347 LOC103853440 LOC103855845
LOC103868701 LOC103867632 LOC103856586 LOC103852628 LOC103849269 LOC103829650 LOC103846824 LOC103867514 LOC103861521 LOC103873667 LOC103845804 LOC103828506 LOC103844507 LOC103853208 LOC103856873 LOC103854133 LOC103832013 LOC103838930 LOC103836897 LOC103843083 LOC103859024 LOC103830078 LOC103873199 LOC103849642 LOC103872690
LOC103855172 LOC103866948 LOC103830701 LOC103842148 LOC103871485 LOC103850981 LOC103836508 LOC103832347 LOC103864270 LOC103845791 LOC103849830 LOC103861510 LOC103830523 LOC103871885 LOC103844642 LOC103871592 LOC103828754 LOC103834701 LOC103833987 LOC103868731 LOC103842088 LOC103838810 LOC103865520 LOC103844868 LOC103857802
LOC103841641 LOC103848816 LOC103856886 LOC103845911 LOC103849859 LOC103859205 LOC103862029 LOC103852164 LOC103864244 LOC103848727 LOC103838718 LOC103840598 LOC103868951 LOC103846523 LOC103861829 LOC103835067 LOC103848353 LOC103861247 LOC103867230 LOC103843649 LOC103828868 LOC103830139 LOC103849809 LOC103830761 LOC103860007
LOC103866896 LOC103847286 LOC103842304 LOC103832772 LOC103860142 LOC103858031 LOC103850250 LOC103869264 TRNAY-GUA LOC103849727 LOC103869305 LOC103852792 LOC103850798 LOC103831954 LOC103863977 LOC103857792 LOC103859706 LOC103845893 LOC103868593 LOC103846468 MIR5719 LOC103852806 LOC103855617 LOC103858142 LOC103833540
LOC103845143 LOC103853178 LOC103832104 LOC103851798 LOC103860151 LOC103836907 LOC103870780 LOC103853868 LOC103837511 LOC103851314 LOC103855715 LOC103840480 LOC103855762 LOC103847205 LOC103864199 LOC103874132 LOC103851385 LOC103834426 LOC103875129 LOC103833588 LOC103867376 LOC103835366 LOC103830598 LOC103869713 LOC103849719
LOC103860646 LOC103836865 LOC103837016 LOC103856671 LOC103853425 LOC103867141 LOC103854661 LOC103872580 LOC103836985 LOC103841767 LOC103837937 LOC103855693 LOC103849421 LOC103862986 LOC103856784 LOC103869515 LOC103843859 LOC103828233 LOC103860642 LOC103844091 LOC103863066 LOC103874304 LOC103827597 LOC103844161 LOC103841850
TRNAL-UAG LOC103854863 LOC103866935 LOC103846909 LOC103869829 LOC103873639 LOC103833989 LOC103859830 LOC103848271 LOC103846013 LOC103842236 LOC103828961 TRNAQ-UUG LOC103828597 LOC103863678 LOC103874283 LOC103837970 LOC103864187 LOC103840922 LOC103840224 LOC103855636 LOC103873358 LOC103869933 LOC103863129 LOC103844323
LOC103829197 LOC103850890 LOC103856701 LOC103855534 LOC103846374 LOC103864036 LOC103832153 LOC103841652 LOC103848500 LOC103866993 LOC103856752 LOC103842632 LOC103850356 LOC103841953 LOC103858645 LOC103872404 LOC103845106 LOC103867830 LOC103872090 LOC103870873 LOC103841104 LOC103871151 LOC103835314 LOC103857059 LOC103868560
LOC103847375 LOC103840453 LOC103868404 LOC103867786 LOC103842811 LOC103835865 LOC103861632 LOC103853633 LOC103850828 LOC103871666 LOC103850769 LOC103863416 LOC103873835 LOC103871730 LOC103853685 LOC103873158 LOC103829432 LOC103868849 LOC103831004 LOC103858127 LOC103847030 LOC103869740 LOC103851166 LOC103850165 LOC103845559
LOC103837332 LOC103842698 LOC103863309 LOC103857384 LOC103855791 LOC103873393 LOC103873982 LOC103842455 LOC103829453 LOC103864319 LOC103829799 LOC103864005 LOC103829486 LOC103842324 LOC103837571 LOC103859582 LOC103860017 LOC103858611 LOC103840718 LOC103840580 LOC103842762 LOC103836198 LOC103863206 LOC103855124 LOC103847008
LOC103862306 LOC103867581 LOC103838351 LOC103847419 LOC103844015 LOC103850347 LOC103842224 LOC103831514 LOC103873194 LOC103844014 LOC103827616 LOC103856952 LOC103855932 LOC103847175 LOC103830022 LOC103829841 LOC103832225 LOC103847382 LOC103845782 LOC103848501 LOC103837646 LOC103829369 LOC103864392 LOC103840832 LOC103854580
LOC103841916 LOC103846490 LOC103849417 LOC103836512 LOC103860886 LOC103865677 LOC103840482 LOC103855408 LOC103861041 LOC103835740 LOC103862342 LOC103839051 LOC103847555 LOC103861403 LOC103846757 LOC103861401 LOC103831078 LOC103857657 LOC103874233 LOC103873276 LOC103870662 LOC103853541 LOC103831997 LOC103855171 LOC103838719
LOC103857911 LOC103844699 LOC103851547 LOC103870223 LOC103841740 LOC103834650 LOC103833973 LOC103859620 LOC103838813 LOC103874221 LOC103859132 LOC103873014 LOC103850137 LOC103842049 LOC103834142 LOC103839780 LOC103871868 LOC103831046 LOC103851838 LOC103864549 LOC103845218 TRNAA-UGC LOC103853336 LOC103866280 LOC103855939
LOC103871453 LOC103869821 LOC103870083 LOC103836129 LOC103859143 LOC103875164 LOC103855022 LOC103870658 LOC103849071 LOC103859287 LOC103852495 LOC103868195 LOC103875025 LOC103829108 LOC103843914 LOC103836401 LOC103831803 LOC103839325 LOC103864942 LOC103850406 LOC103846686 LOC103846428 LOC103860337 LOC103858706 LOC103837365
LOC103861795 LOC103843500 LOC103861927 LOC103865810 LOC103832835 LOC103871807 LOC103843515 LOC103828827 LOC103861259 LOC103843433 LOC103830464 LOC103869142 LOC103847398 LOC103862149 LOC103827615 LOC103864699 LOC103861667 LOC103864265 LOC103844378 LOC103847507 LOC103872288 LOC103850572 LOC103843913 LOC103861515 LOC103860037
LOC103861347 LOC103864713 LOC103869992 LOC103849865 LOC103874022 LOC103864256 LOC103854213 LOC103863414 LOC103852676 LOC103865667 LOC103867763 LOC103850721 LOC103842676 LOC103872088 LOC103832510 LOC103835733 LOC103872304 LOC103867060 LOC103851631 LOC103847013 LOC103874445 LOC103838776 LOC103865588 LOC103857310 LOC103844268
LOC103870376 LOC103836928 LOC103834428 LOC103849062 LOC103866932 TRNAC-GCA LOC103849484 LOC103864169 TRNAS-CGA LOC103860257 LOC103859623 LOC103870318 LOC103839040 LOC103829368 LOC103861269 LOC103865139 LOC103835765 LOC103832215 LOC103838959 LOC103842991 LOC103828592 LOC103841689 LOC103875379 LOC103832018 LOC103874380
LOC103828817 LOC103835057 LOC103845685 LOC103855962 LOC103870441 LOC103859443 LOC103861294 LOC103835526 LOC103837485 LOC103842116 LOC103868420 LOC103829085 LOC103839105 LOC103840802 LOC103839763 LOC103848408 LOC103829223 LOC103873950 LOC103838515 LOC103857283 LOC103858115 LOC103845247 LOC103873452 LOC103870556 LOC103874027
LOC103855398 LOC103847027 LOC103843054 LOC103853669 LOC103874821 LOC103841818 LOC103832004 LOC103870577 LOC103863026 LOC103851301 LOC103833936 LOC103871996 LOC103841933 LOC103846011 LOC103868719 LOC103843974 LOC103863397 LOC103847558 LOC103861622 LOC103871053 LOC103843266 LOC103869268 LOC103831163 LOC103851559 LOC103828266
LOC103829820 LOC103829989 LOC103837129 LOC103842879 LOC103852551 LOC103848536 LOC103845865 LOC103847296 LOC103854252 LOC103856943 LOC103865051 LOC103866988 LOC103828545 LOC103869042 LOC103859802 LOC103846968 LOC103842484 LOC103864840 LOC103864449 LOC103843180 LOC103856148 LOC103834920 LOC103836946 LOC103871255 LOC103866931
LOC103859808 LOC103858891 LOC103839260 LOC103850804 LOC103837491 LOC103864001 LOC103849732 LOC103830713 LOC103838262 LOC103834873 LOC103843426 LOC103854243 LOC103861281 LOC103853763 LOC103873866 LOC103864589 LOC103848644 LOC103867877 LOC103837277 LOC103846964 LOC103835351 LOC103850299 LOC103828898 LOC103861376 LOC103840429
LOC103872985 LOC103858854 LOC103859118 LOC103842306 LOC103851216 LOC103830492 LOC103829455 LOC103838305 LOC103846756 LOC103868724 LOC103858832 LOC103874314 LOC103860875 LOC103875460 LOC103854751 LOC103832051 LOC103870533 LOC103832065 LOC103852949 LOC103857198 LOC103871398 LOC103869200 LOC103843816 LOC103859682 LOC103863654
LOC103872811 LOC103850513 LOC103849383 LOC103831053 LOC103831396 LOC103863096 LOC103873768 LOC103851621 LOC103853549 LOC103868926 LOC103840704 LOC103835971 LOC103832170 LOC103849634 LOC103858432 LOC103862645 LOC103834828 LOC103856461 LOC103840585 LOC103860441 LOC103837013 LOC103872080 LOC103843434 LOC103855136 LOC103839680
LOC103828476 LOC103855880 LOC103866365 LOC103841731 LOC103842896 LOC103838652 LOC103846579 LOC103848195 LOC103869332 LOC103850306 LOC103866460 LOC103869034 LOC103841323 LOC103835478 LOC103828538 LOC103860950 LOC103838237 LOC103832441 LOC103858876 LOC103839604 LOC103874163 LOC103852278 LOC103839511 LOC103856359 LOC103828174
LOC103856753 LOC103828720 TRNAR-ACG LOC103828838 LOC103833664 LOC103870277 TRNAS-GCU LOC103864305 LOC103850862 LOC103862976 LOC103869694 LOC103839090 LOC103848152 LOC103864327 LOC103866973 LOC103856902 LOC103862865 LOC103854362 LOC103830387 LOC103863092 LOC103849078 LOC103837227 LOC103868966 LOC103837377 LOC103843043
LOC103840632 LOC103840106 LOC103869925 LOC103846035 LOC103828873 LOC103850941 LOC103853005 LOC103833236 LOC103829480 LOC103863191 LOC103830654 LOC103846860 LOC103872931 LOC103870491 LOC103853973 LOC103864563 LOC103860065 LOC103838898 LOC103838606 LOC103848933 LOC103831648 LOC103833650 LOC103850953 LOC103835131 LOC103830179
LOC103866831 LOC103853543 LOC103862978 LOC103866700 LOC103842652 LOC103864242 LOC103846231 LOC103843684 LOC103849006 LOC103869613 LOC103870619 LOC103857128 LOC103860244 LOC103875439 TRNAQ-CUG LOC103837370 LOC103867657 LOC103828995 LOC103842441 LOC103852717 LOC103859719 LOC103874144 LOC103847541 LOC103855195 LOC103854821
LOC103866828 LOC103831911 LOC103860154 LOC103873224 LOC103870295 LOC103835796 LOC103860410 LOC103847773 LOC103874437 LOC103868868 LOC103862904 LOC103846018 LOC103874606 LOC103832059 LOC103862879 LOC103872927 LOC103863374 LOC103855242 LOC103850716 LOC103863418 LOC103863310 LOC103862768 LOC103858002 LOC103844442 LOC103832735
LOC103869148 LOC103835186 LOC103834439 LOC103851782 LOC103843354 LOC103859391 LOC103866370 LOC103847670 LOC103859821 LOC103866724 LOC103828155 LOC103859363 LOC103844587 LOC103833304 LOC103869375 LOC103863997 LOC103837667 LOC103837868 LOC103850053 LOC103832945 LOC103854940 LOC103859616 LOC103863405 LOC103851032 LOC103849031
LOC103851088 LOC103833912 LOC103844622 LOC103838394 LOC103844595 LOC103842785 LOC103866282 LOC103865496 LOC103859596 LOC103866031 LOC103853782 LOC103838896 LOC103838290 LOC103832352 LOC103868442 LOC103871274 LOC103846873 LOC103870754 LOC103846578 LOC103839056 LOC103867427 LOC103839296 LOC103835177 LOC103849095 LOC103850687
LOC103837187 LOC103834395 LOC103869339 LOC103841935 LOC103875054 LOC103836952 LOC103832101 LOC103832804 LOC103840631 LOC103860262 TRNAT-CGU LOC103871373 LOC103862769 LOC103831542 LOC103829586 LOC103836163 LOC103849359 LOC103843528 LOC103865814 LOC103841730 LOC103838200 LOC103866152 LOC103836957 LOC103840044 LOC103835800
LOC103849481 LOC103861056 LOC103842355 LOC103856174 LOC103847366 LOC103837569 LOC103831147 LOC103870806 LOC103857342 LOC103837669 LOC103855407 LOC103856085 LOC103867571 LOC103866190 LOC103856991 LOC103856340 LOC103848579 LOC103862123 LOC103844506 LOC103855197 LOC103850620 LOC103862654 LOC103838155 LOC103827533 LOC103839029
LOC103863504 LOC103872275 LOC103872137 LOC103858108 LOC103834172 LOC103846524 LOC103839501 LOC103845922 LOC103875259 LOC103845248 LOC103835739 LOC103842408 LOC103842450 LOC103854273 LOC103848448 LOC103844092 LOC103868152 LOC103853779 LOC103836893 LOC103875416 LOC103843270 LOC103847317 LOC103831682 LOC103838210 LOC103856708
LOC103869485 LOC103865170 LOC103862126 LOC103848590 LOC103850821 LOC103874369 LOC103856733 LOC103833731 LOC103873990 LOC103831258 LOC103833614 LOC103847926 LOC103854517 LOC103838223 LOC103833790 LOC103845185 LOC103828885 LOC103867468 LOC103868925 LOC103830172 LOC103829456 LOC103859270 LOC103849793 LOC103834158 LOC103865282
LOC103843608 LOC103856229 LOC103830399 LOC103847119 LOC103872503 LOC103860409 LOC103850882 LOC103835101 LOC103839009 LOC103827676 LOC103871569 LOC103837871 LOC103854149 LOC103858237 LOC103850744 LOC103832046 TRNAW-CCA LOC103855704 LOC103836159 LOC103863469 LOC103841073 LOC103853469 LOC103859688 LOC103874026 LOC103872478
LOC103833957 LOC103846160 LOC103866186 LOC103874931 LOC103828113 LOC103846534 LOC103862440 LOC103831895 LOC103862425 LOC103834253 LOC103865027 LOC103849691 LOC103869980 LOC103838212 LOC103828213 LOC103870015 LOC103872793 LOC103855641 LOC103874487 LOC103861018 LOC103854804 LOC103849072 LOC103863623 LOC103851319 LOC103869421
LOC103828725 LOC103830178 LOC103828170 LOC103859543 LOC103832205 LOC103868878 LOC103869937 LOC103874819 LOC103870195 LOC103859288 LOC103842934 LOC103867244 LOC103845869 LOC103838349 LOC103831150 LOC103858050 LOC103848257 LOC103829275 LOC103846760 LOC103837106 LOC103837738 LOC103845265 TRNAH-GUG LOC103845623 LOC103844558
LOC103834680 LOC103874871 LOC103863604 LOC103853859 LOC103853947 LOC103869265 LOC103871838 LOC103865643 LOC103837369 LOC103863527 LOC103828148 LOC103837367 LOC103830175 LOC103872970 LOC103844605 LOC103867521 LOC103855357 LOC103865840 LOC103846520 LOC103865156 LOC103844794 LOC103828594 LOC103843410 LOC103831588 LOC103852146
LOC103859705 LOC103873528 LOC103847713 LOC103849640 LOC103839464 LOC103863165 LOC103874363 LOC103843464 LOC103860920 LOC103870734 LOC103866360 LOC103851799 LOC103868002 LOC103842980 LOC103845888 LOC103867948 LOC103857823 LOC103839833 LOC103858407 LOC103827987 LOC103858470 LOC103855287 LOC103857297 LOC103873006 LOC103873351
LOC103864462 LOC103835386 LOC103850236 LOC103842281 LOC103834759 LOC103856074 LOC103870104 LOC103840347 LOC103853681 LOC103832397 LOC103861261 LOC103872434 LOC103870811 LOC103840811 LOC103828346 LOC103874455 LOC103854427 LOC103858246 LOC103836958 LOC103830147 LOC103873718 LOC103869699 LOC103864788 LOC103841754 LOC103855909
LOC103866772 LOC103845434 LOC103843692 LOC103859418 LOC103871886 LOC103854266 LOC103869412 LOC103857819 LOC103845023 LOC103844996 LOC103862273 LOC103861092 LOC103863465 LOC103846099 LOC103854078 LOC103866623 LOC103839925 LOC103853871 LOC103871965 LOC103836574 LOC103852113 LOC103847133 LOC103852783 LOC103860167 LOC103843177
LOC103863920 LOC103836514 LOC103845042 LOC103852521 LOC103841732 LOC103850074 LOC103857402 LOC103851970 LOC103857754 LOC103858760 LOC103856268 LOC103871013 LOC103860832 TRNAP-CGG LOC103830271 LOC103860812 LOC103860328 LOC103873700 LOC103862416 LOC103840909 LOC103833739 LOC103848840 LOC103873350 LOC103868290 LOC103830295
LOC103837585 LOC103844401 LOC103841326 LOC103840845 LOC103840621 LOC103845271 LOC103865283 LOC103863757 LOC103873726 LOC103845041 LOC103852327 LOC103868205 LOC103845250 LOC103840805 LOC103847982 LOC103865724 LOC103861432 LOC103845221 LOC103847749 LOC103855131 LOC103853554 LOC103841472 LOC103865242 LOC103861773 LOC103850998
LOC103872578 LOC103855120 LOC103847508 LOC103831314 LOC103865598 LOC103865722 LOC103855691 LOC103834240 LOC103829980 LOC103828120 LOC103847839 LOC103865828
